# Protein modification > phosphorylation > TKL protein kinase superfamily > protein kinase (WAK/WAKL)

Organism: Oryza sativa Japonica Group
Source: MapMan bin assignment (MapMan store resource 541)

Genes assigned to this bin (106):
- chrsy.fgenesh.mrna.14
- chrun.fgenesh.mrna.57
- chrun.fgenesh.mrna.59
- LOC107275465 (uncharacterized LOC107275465)
- LOC107275485 (wall-associated receptor kinase 2)
- LOC107275672 (putative wall-associated receptor kinase-like 16)
- LOC107275705 (wall-associated receptor kinase 3)
- LOC107275746 (wall-associated receptor kinase 5)
- LOC107275823 (wall-associated receptor kinase 2)
- LOC107275972 (wall-associated receptor kinase 2)
- LOC107276036 (putative wall-associated receptor kinase-like 16)
- LOC107276055 (wall-associated receptor kinase 2)
- LOC107276336 (probable serine/threonine-protein kinase PBL9)
- LOC107276375 (wall-associated receptor kinase 2)
- LOC107276382 (putative wall-associated receptor kinase-like 16)
- LOC107276437 (wall-associated receptor kinase 2)
- LOC107276480 (wall-associated receptor kinase 2)
- LOC107276922 (wall-associated receptor kinase 3)
- LOC107277119 (wall-associated receptor kinase 3)
- LOC107277669 (wall-associated receptor kinase 2)
- LOC107278104 (wall-associated receptor kinase 2)
- LOC112936085 (wall-associated receptor kinase 2-like)
- LOC112936966 (probable serine/threonine-protein kinase PBL10)
- LOC4325722 (putative wall-associated receptor kinase-like 16)
- LOC4328047 (wall-associated receptor kinase 5)
- LOC4330026 (wall-associated receptor kinase 5)
- LOC4330060 (wall-associated receptor kinase-like 22)
- LOC4330063 (wall-associated receptor kinase 5)
- LOC4331082 (wall-associated receptor kinase 2)
- LOC4331100 (wall-associated receptor kinase 2)
- LOC4332120 (wall-associated receptor kinase-like 14)
- LOC4334735 (wall-associated receptor kinase-like 8)
- LOC4334989 (putative wall-associated receptor kinase-like 16)
- LOC4335352 (wall-associated receptor kinase 2)
- LOC4335383 (wall-associated receptor kinase 5-like)
- LOC4335436 (wall-associated receptor kinase 5)
- LOC4335580 (wall-associated receptor kinase 2)
- LOC4335581 (putative wall-associated receptor kinase-like 16)
- LOC4335587 (wall-associated receptor kinase 2)
- LOC4335593 (wall-associated receptor kinase 2)
- LOC4336861 (wall-associated receptor kinase 17)
- LOC4336862 (wall-associated receptor kinase 17)
- LOC4336863 (wall-associated receptor kinase 5)
- LOC4337729 (wall-associated receptor kinase 4)
- LOC4338400 (wall-associated receptor kinase-like 20)
- LOC4340086 (wall-associated receptor kinase 5)
- LOC4343282 (wall-associated receptor kinase-like 10)
- LOC4343284 (wall-associated receptor kinase 2)
- LOC4345956 (wall-associated receptor kinase 5)
- LOC4345957 (uncharacterized LOC4345957)
- LOC4347337 (putative wall-associated receptor kinase-like 16)
- LOC4347339 (putative wall-associated receptor kinase-like 16)
- LOC4347341 (putative wall-associated receptor kinase-like 16)
- LOC4347856 (wall-associated receptor kinase 2)
- LOC4347857 (wall-associated receptor kinase 2)
- LOC4347859 (wall-associated receptor kinase 5)
- LOC4347975 (uncharacterized LOC4347975)
- LOC4347988 (wall-associated receptor kinase 1)
- LOC4348124 (wall-associated receptor kinase 2)
- LOC4348125 (wall-associated receptor kinase 2)
- LOC4348206 (wall-associated receptor kinase 5)
- LOC4350715 (uncharacterized LOC4350715)
- LOC4350717 (calcium/calmodulin-regulated receptor-like kinase 2)
- LOC4350738 (wall-associated receptor kinase 4)
- LOC4351158 (wall-associated receptor kinase 1)
- LOC4351159 (wall-associated receptor kinase 2)
- LOC4351938 (wall-associated receptor kinase 3)
- LOC4352691 (wall-associated receptor kinase-like 14)
- LOC4352786 (wall-associated receptor kinase 2)
- LOC4352788 (wall-associated receptor kinase 5)
- LOC4352790 (wall-associated receptor kinase 2)
- LOC9266455 (wall-associated receptor kinase 2)
- LOC9266916 (wall-associated receptor kinase 2)
- LOC9267048 (wall-associated receptor kinase 2)
- LOC9267092 (wall-associated receptor kinase 1)
- LOC9267263 (wall-associated receptor kinase 5)
- LOC9268076 (wall-associated receptor kinase 2)
- LOC9268903 (wall-associated receptor kinase 2)
- LOC9269073 (wall-associated receptor kinase 2)
- LOC9269355 (putative wall-associated receptor kinase-like 16)
- LOC9269553 (wall-associated receptor kinase 2)
- LOC9270668 (putative wall-associated receptor kinase-like 16)
- LOC9270747 (uncharacterized LOC9270747)
- LOC9271391 (wall-associated receptor kinase 1)
- LOC9272252 (wall-associated receptor kinase 2)
- LOC9272352 (wall-associated receptor kinase 2-like)
- LOC9272599 (wall-associated receptor kinase-like 22)
- LOC_Os02g56400
- LOC_Os03g44140
- LOC_Os04g21790
- LOC_Os04g29930
- LOC_Os04g30110
- LOC_Os04g30280
- LOC_Os04g30340
- LOC_Os04g55760
- LOC_Os07g31130
- LOC_Os08g39240
- LOC_Os09g20740
- LOC_Os09g29560
- LOC_Os10g05250
- LOC_Os10g05400
- LOC_Os10g09620
- LOC_Os10g09700
- LOC_Os10g17910
- LOC_Os11g47150
- LOC_Os12g16520

Identifier: 18.4.1.25
Parent bin: Protein modification > phosphorylation > TKL protein kinase superfamily
